Pathway: Inositol phosphate metabolism - Acinetobacter pittii
KEGG pathway acc00562
Organism: Acinetobacter pittii (Prokaryotes > Bacteria > other Gammaproteobacteria > Acinetobacter)
Derived from the reference map by orthology, which does not show that the pathway is active here.
Class: Metabolism > Carbohydrate metabolism

[Reactions]
* 1D-myo-Inositol 3-phosphate => myo-Inositol. 1D-myo-Inositol 3-phosphate + H2O <=> myo-Inositol + Orthophosphate (R01187, EC 3.1.3.25). Catalysed by myo-inositol-1(or 4)-monophosphatase: suhB (BDGL_002568).
* 1-Phosphatidyl-D-myo-inositol => Inositol 1-phosphate. 1-Phosphatidyl-D-myo-inositol + H2O <=> Inositol 1-phosphate + 1,2-Diacyl-sn-glycerol (R03332, EC 3.1.4.3). Catalysed by phospholipase C: plcN (BDGL_002961), plcN (BDGL_001526).
* Inositol 1-phosphate => myo-Inositol. Inositol 1-phosphate + H2O <=> myo-Inositol + Orthophosphate (R01185, EC 3.1.3.25). Catalysed by myo-inositol-1(or 4)-monophosphatase: suhB.
* 3-Oxopropanoate => Acetyl-CoA. 3-Oxopropanoate + CoA + NAD+ <=> Acetyl-CoA + CO2 + NADH + H+ (R00705, EC 1.2.1.18, 1.2.1.27). Catalysed by malonate-semialdehyde dehydrogenase (acetylating) / methylmalonate-semialdehyde dehydrogenase: mmsA (BDGL_003028), mmsA1 (BDGL_001264).
* 3-Oxopropanoate => Acetyl-CoA. 3-Oxopropanoate + CoA + NADP+ <=> Acetyl-CoA + CO2 + NADPH + H+ (R00706, EC 1.2.1.18). Catalysed by malonate-semialdehyde dehydrogenase (acetylating) / methylmalonate-semialdehyde dehydrogenase: mmsA, mmsA1.
* Glycerone phosphate => D-Glyceraldehyde 3-phosphate. D-Glyceraldehyde 3-phosphate <=> Glycerone phosphate (R01015, EC 5.3.1.1). Catalysed by triosephosphate isomerase (TIM): tpiA (BDGL_003241).
* myo-Inositol 4-phosphate => myo-Inositol. myo-Inositol 4-phosphate + H2O <=> myo-Inositol + Orthophosphate (R01186, EC 3.1.3.25). Catalysed by myo-inositol-1(or 4)-monophosphatase: suhB.

[Compounds on the reference map, across all species]
Acetyl-CoA; D-Glucose 6-phosphate; Glycerone phosphate; D-Glyceraldehyde 3-phosphate; myo-Inositol; D-Glucuronate; 3-Oxopropanoate; D-Tagaturonate; 1,2-Diacyl-sn-glycerol; 2,4,6/3,5-Pentahydroxycyclohexanone; Inositol 1-phosphate; 1-Phosphatidyl-D-myo-inositol; Phytic acid; 1D-myo-Inositol 1,4-bisphosphate; 1D-myo-Inositol 1,3,4-trisphosphate; D-myo-Inositol 1,4,5-trisphosphate; 1D-myo-Inositol 1,3,4,5-tetrakisphosphate; 1-Phosphatidyl-1D-myo-inositol 4-phosphate; 1D-myo-Inositol 1,3,4,5,6-pentakisphosphate; myo-Inositol 4-phosphate; D-Bornesitol; L-Bornesitol; 1D-myo-Inositol 3-phosphate; D-myo-Inositol 1,3-bisphosphate; D-myo-Inositol 3,4-bisphosphate; 3D-3,5/4-Trihydroxycyclohexane-1,2-dione; 1D-myo-Inositol 1,3,4,6-tetrakisphosphate; 1D-myo-Inositol 3,4,5,6-tetrakisphosphate; 1-Phosphatidyl-1D-myo-inositol 3-phosphate; D-myo-Inositol 1,2,4,5,6-pentakisphosphate; Inositol 1,2,3,5,6-pentakisphosphate; 1-Phosphatidyl-D-myo-inositol 4,5-bisphosphate; Phosphatidylinositol-3,4,5-trisphosphate; scyllo-Inositol; 2-Deoxy-5-keto-D-gluconic acid; 2-Deoxy-5-keto-D-gluconic acid 6-phosphate; 1-Phosphatidyl-1D-myo-inositol 3,4-bisphosphate; 1D-myo-Inositol 1,4,5,6-tetrakisphosphate; 1-Phosphatidyl-1D-myo-inositol 3,5-bisphosphate; 1-Phosphatidyl-1D-myo-inositol 5-phosphate; 5-Deoxy-D-glucuronate; CDP-1L-myo-inositol; Bis(1L-myo-inositol)-3,1'-phosphate 1-phosphate; 1D-chiro-Inositol; 1-Keto-D-chiro-inositol; 3-Dehydro-scyllo-inosose; 5-Dehydro-L-gluconate

[Related pathways]
* Glycolysis / Gluconeogenesis; Citrate cycle (TCA cycle); Pentose and glucuronate interconversions; Glycerophospholipid metabolism
